cyanate degradation

Organism: Zea mays NC350
Source: MaizeGDB_E2P2_NC350 E2P2 pathway table (computationally predicted pathway/genome database)

Identifier: CYANCAT-PWY
Synonyms: cyanate catabolism
Pathway class: Detoxification; Nitrogen Compound Metabolism
Evidence in the reference record: experimental

Summary (from the reference record of this pathway):
General background: The catabolic activities involved in the degradation of cyanate in plants correspond to the outlined pathway in microorganisms [PMID 12232176]. The first enzyme, catalyzing the hydratation of cyanate to form the intermediate carbamate and final products ammonia and carbon dioxide (former EC 4.3.99.1 has been changed to the present EC 4.2.1.104) has not yet been identified in Arabidopsis. The second step catalyzed by carbonic anhydrase (syn. carbonate dehydratase - EC 4.2.1.1) comprises the reversible hydration of CO2 to bicarbonate, a reaction underlying many diverse physiological processes [PMID 8673298]. About the pathway: Carbonic anhydrases (CA's) in plants are divided into three groups, α-CA, β-CA and γ-CA. Carbon anhydrases are zinc metalloenzymes representing one of the most abundant soluble proteins in leaves of higher plants. Although identified in the three domains of life: archaea, bacteria and plants, underlining their vital metabolic importance, none of the carbonic anhydrases have been characterized in plants on a biochemical basis. However, their various functions exceeding the mere detoxification of cyanate has been the late focus in research elucidating the catalytic function [PMID 12147257] and role of CA's in plant metabolism. To date eight α-CAs, six β-CAs [PMID 17407539] and three γ-CAs (plus two γ-CA like proteins) [PMID 15604675] [PMID 16407270] have been identified in Arabidopsis thaliana. The familie of β-CA, restricted to plants and other eucaryotes [PMID 8673298] has been found to be involved in maintaining the supply of CO2 for Rubisco in the chloroplast [PMID 1463847] [PMID 8029363] or as a cytosolic enzyme catalyzing bicarbonate synthesis to feed the PEP carboxylase [PMID 7520589]. Β-carbonic anhydrases are targeted toward chloroplast (βCA1, βCA5), cytosol (β-CA2, β-CA3), plasma membrane (β-CA4) and mitochondria (β-CA6). This targeting and specific induced expression of those genes indicates that β-CA's play particular roles in the various compartments, tissues and organs of plants [PMID 17407539]. The γ-CA's, including the γ-CA like proteins have been demonstrated to be part of the complex of mitochondrial complex I [PMID 15821992] forming one out of three subcomplexes, i.e. the spherical extra matrix domain [PMID 16407270].

Reaction steps:
1. carbamate + 2 H+ => CO2 + ammonium (EC 4.2.1.104; RXN0-5222; spontaneous)
   follows step 3
2. CO2 + H2O <=> hydrogen carbonate + H+ (EC 4.2.1.1; RXN0-5224)
   enzyme: carbonic anhydrase, encoded by Zm00036ab038740, Zm00036ab038750, Zm00036ab086280, Zm00036ab095800, Zm00036ab103380, Zm00036ab104010, Zm00036ab162940, Zm00036ab162960, Zm00036ab182130, Zm00036ab202590, Zm00036ab325240, Zm00036ab399120
3. cyanate + hydrogen carbonate + H+ => carbamate + CO2 (EC 4.2.1.104; R524-RXN)
   no enzyme is linked to this step in the database

Genes (12): Zm00036ab038740, Zm00036ab038750, Zm00036ab086280, Zm00036ab095800, Zm00036ab103380, Zm00036ab104010, Zm00036ab162940, Zm00036ab162960, Zm00036ab182130, Zm00036ab202590, Zm00036ab325240, Zm00036ab399120
